Organism: Thiosulfatimonas sediminis aks77, genome GCF_011398355.1 (Gammaproteobacteria); 3 of 8 orthologous groups of one pathway present.

- CysJ, Sulfite reductase alpha subunit (flavoprotein) (COG0369; EC 1.8.1.2): HRR27_RS11460 (WP_173273943.1, 356 aa)
- CysE, Serine acetyltransferase (COG1045; EC 2.3.1.30): HRR27_RS09470 (WP_173273139.1, 265 aa)
- CysK, Cysteine synthase (COG0031; EC 2.5.1.47): HRR27_RS06080 (WP_173271897.1, 300 aa)
Not found in this genome: CysN (COG2895), MET3 (COG2046), CysC (COG0529), CysH (COG0175), CysI (COG0155)

Pathway or system: Cysteine biosynthesis.
